EMBL GEMs Shewanella loihica PV 4: Histidine metabolism
Organism: Shewanella loihica PV 4
14 reactions and 15 genes.
The model file names no subsystems; reactions are grouped by the subsystem or pathway that their identifiers have in BiGG, VMH, KEGG or MetaCyc, so a group may be only a fragment of its pathway.

1. Phosphoribosylpyrophosphate synthetase, EC 2.7.6.1
   ATP + Alpha-D-Ribose 5-phosphate ⇌ AMP + H+ + 5-Phospho-alpha-D-ribose 1-diphosphate  (cytosol)
   Genes: WP_041407381.1

2. ATP phosphoribosyltransferase, EC 2.4.2.17
   ATP + 5-Phospho-alpha-D-ribose 1-diphosphate → Diphosphate + 1-(5-Phosphoribosyl)-ATP  (cytosol)
   Genes: WP_011865995.1

3. Phosphoribosyl-ATP pyrophosphatase, EC 3.6.1.31
   H2O + 1-(5-Phosphoribosyl)-ATP → H+ + Diphosphate + 1-(5-Phosphoribosyl)-AMP  (cytosol)
   Genes: WP_011866002.1

4. Phosphoribosyl-AMP cyclohydrolase, EC 3.5.4.19
   H2O + 1-(5-Phosphoribosyl)-AMP → 1-(5-Phosphoribosyl)-5-[(5-phosphoribosylamino)methylideneamino]imidazole-4-carboxamide  (cytosol)
   Genes: WP_011866002.1

5. 1-(5-phosphoribosyl)-5-[(5-phosphoribosylamino)methylideneamino)imidazole-4-carboxamide isomerase, EC 5.3.1.16
   1-(5-Phosphoribosyl)-5-[(5-phosphoribosylamino)methylideneamino]imidazole-4-carboxamide ⇌ 5-[(5-phospho-1-deoxyribulos-1-ylamino)methylideneamino]-1-(5-phosphoribosyl)imidazole-4-carboxamide  (cytosol)
   Genes: WP_011866000.1

6. Imidazole-glycerol-3-phosphate synthase, EC 4.1.3.-
   L-Glutamine + 5-[(5-phospho-1-deoxyribulos-1-ylamino)methylideneamino]-1-(5-phosphoribosyl)imidazole-4-carboxamide → 5-Amino-1-(5-Phospho-D-ribosyl)imidazole-4-carboxamide + D-erythro-1-(Imidazol-4-yl)glycerol 3-phosphate + L-Glutamate + H+  (cytosol)
   Genes: WP_011865999.1 and WP_011866001.1

7. Imidazoleglycerol-phosphate dehydratase, EC 4.2.1.19
   D-erythro-1-(Imidazol-4-yl)glycerol 3-phosphate → H2O + 3-(Imidazol-4-yl)-2-oxopropyl phosphate  (cytosol)
   Genes: WP_041407214.1

8. Histidinol-phosphate transaminase, EC 2.6.1.9
   L-Glutamate + 3-(Imidazol-4-yl)-2-oxopropyl phosphate → 2-Oxoglutarate + L-Histidinol phosphate  (cytosol)
   Genes: WP_011865997.1

9. Histidinol-phosphatase, EC 3.1.3.15
   H2O + L-Histidinol phosphate → L-Histidinol + Phosphate  (cytosol)
   Genes: WP_041407214.1

10. Histidinol dehydrogenase, EC 1.1.1.23
   H2O + L-Histidinol + 2 NAD+ → 3 H+ + L-Histidine + 2 NADH  (cytosol)
   Genes: WP_041407212.1

11. Histidase r, EC 4.3.1.3
   L-Histidine → Ammonium + Urocanate  (cytosol)
   Genes: WP_011866077.1 or WP_011867312.1 or WP_011867550.1

12. Urocanase, EC 4.2.1.49
   H2O + Urocanate → 4-Imidazolone-5-propanoate  (cytosol)
   Genes: WP_011867551.1

13. Imidazolonepropionase, EC 3.5.2.7
   H2O + 4-Imidazolone-5-propanoate → H+ + N-Formimidoyl-L-glutamate  (cytosol)
   Genes: WP_011867553.1

14. Formimidoylglutamase, EC 3.5.3.8
   H+ + H2O + N-Formimidoyl-L-glutamate → L-Glutamate + Formamide  (cytosol)
   Genes: WP_011867168.1

Genes: WP_011865995.1, WP_011867168.1, WP_011866077.1, WP_011867312.1, WP_011867550.1, WP_041407212.1, WP_041407214.1, WP_011865997.1, WP_011865999.1, WP_011866001.1, WP_011867553.1, WP_011866002.1, WP_011866000.1, WP_041407381.1, WP_011867551.1